Organism: Pseudonocardia alni. Proteins placed by automatic annotation (unreviewed entries).

Sub-pathway: D-alanine from L-alanine
Step 1 of 1: alanine racemase (EC 5.1.1.1). Genes: HDA37_003895 (A0A852W553)
  L-alanine = D-alanine [RHEA:20249]

Pathway: D-alanine biosynthesis (amino-acid biosynthesis) in Pseudonocardia alni.
